A KEGG organism pathway
Organism: Rhodovulum sulfidophilum (Prokaryotes > Bacteria > Alphaproteobacteria > Rhodovulum)
Genes are placed on KEGG's reference pathway by orthology. The organism may not use every step.

Genes:
  NHU_01201: decarboxylase, pyridoxal-dependent [K01581; EC 4.1.1.17]
  petA2 (NHU_04263): ubiquinol-cytochrome c reductase iron-sulfur subunit PetA [K00411; EC 7.1.1.8]

This pathway is Efferocytosis - Rhodovulum sulfidophilum.
KEGG pathway rsu04148
Class: Cellular Processes > Transport and catabolism
